Galactose metabolism in Kaistella jeonii

Class: Carbohydrate metabolism. Proteins placed by automatic annotation (unreviewed entries).

Member: UDP-glucose 4-epimerase (EC 5.1.3.2). Genes: OA86_09525 (A0A0C1D517)
  UDP-alpha-D-glucose = UDP-alpha-D-galactose [RHEA:22168]
